Protein homeostasis > protein quality control > smallHsp holdase chaperone activities > class-C-V protein
Medicago truncatula, MapMan bin assignment (PLAZA 5.0)

Identifier: 19.1.8.5
Parent bin: Protein homeostasis > protein quality control > smallHsp holdase chaperone activities

Genes assigned to this bin (1):
- Medtr2g022900
